EMBL GEMs Arcobacter marinus SH 4D Col1: Valine, leucine, and isoleucine metabolism
Organism: Arcobacter marinus SH 4D Col1
15 reactions and 10 genes.
The model file names no subsystems; reactions are grouped by the subsystem or pathway that their identifiers have in BiGG, VMH, KEGG or MetaCyc, so a group may be only a fragment of its pathway.

1. Acetolactate synthase, EC 2.2.1.6
   H+ + 2 Pyruvate -> (S)-2-Acetolactate + CO2  (cytosol)
   Genes: WP_079577913.1 and WP_079577914.1

2. Ketol-acid reductoisomerase (2,3-dihydroxy-3-methylbutanoate), EC 1.1.1.86
   (R)-2,3-Dihydroxy-3-methylbutanoate + Nicotinamide adenine dinucleotide phosphate <-> (S)-2-Acetolactate + H+ + Nicotinamide adenine dinucleotide phosphate - reduced  (cytosol)
   Genes: WP_079577661.1

3. Dihydroxy-acid dehydratase (2,3-dihydroxy-3-methylbutanoate), EC 4.2.1.9
   (R)-2,3-Dihydroxy-3-methylbutanoate -> 3-Methyl-2-oxobutanoate + H2O  (cytosol)
   Genes: WP_079578353.1

4. 2-isopropylmalate synthase, EC 2.3.3.13
   3-Methyl-2-oxobutanoate + Acetyl-CoA + H2O -> 3-Carboxy-3-hydroxy-4-methylpentanoate + Coenzyme A + H+  (cytosol)
   Genes: WP_079577293.1

5. 2-isopropylmalate hydratase, EC 4.2.1.33
   2-Isopropylmaleate + H2O <-> 3-Carboxy-3-hydroxy-4-methylpentanoate  (cytosol)
   Genes: WP_079577247.1 and WP_079578797.1

6. Valine transaminase, EC 2.6.1.6
   2-Oxoglutarate + L-Valine <-> 3-Methyl-2-oxobutanoate + L-Glutamate  (cytosol)
   Genes: WP_079580276.1

7. Isoleucine transaminase, EC 2.6.1.42
   2-Oxoglutarate + L-Isoleucine <-> (S)-3-Methyl-2-oxopentanoate + L-Glutamate  (cytosol)
   Genes: WP_079580276.1

8. Leucine transaminase (irreversible), EC 2.6.1.67
   4-Methyl-2-oxopentanoate + L-Glutamate -> 2-Oxoglutarate + L-Leucine  (cytosol)
   Genes: WP_079580276.1

9. 3-isopropylmalate dehydrogenase, EC 1.1.1.85
   3-Carboxy-2-hydroxy-4-methylpentanoate + Nicotinamide adenine dinucleotide -> 3-Carboxy-4-methyl-2-oxopentanoate + H+ + Nicotinamide adenine dinucleotide - reduced  (cytosol)
   Genes: WP_079577248.1

10. 2-Oxo-4-methyl-3-carboxypentanoate decarboxylation, EC 1.1.1.85
   3-Carboxy-4-methyl-2-oxopentanoate + H+ -> 4-Methyl-2-oxopentanoate + CO2  (cytosol)
   Genes: none (spontaneous)

11. 3-isopropylmalate dehydratase, EC 4.2.1.33
   3-Carboxy-2-hydroxy-4-methylpentanoate <-> 2-Isopropylmaleate + H2O  (cytosol)
   Genes: WP_079577247.1 and WP_079578797.1

12. L-threonine deaminase, EC 4.3.1.19
   L-Threonine -> 2-Oxobutanoate + Ammonium  (cytosol)
   Genes: WP_079578298.1

13. 2-aceto-2-hydroxybutanoate synthase, EC 2.2.1.6
   2-Oxobutanoate + H+ + Pyruvate -> (S)-2-Aceto-2-hydroxybutanoate + CO2  (cytosol)
   Genes: WP_079577913.1 and WP_079577914.1

14. Ketol-acid reductoisomerase (2-Acetolactate), EC 1.1.1.86
   (S)-2-Aceto-2-hydroxybutanoate + H+ + Nicotinamide adenine dinucleotide phosphate - reduced <-> (R)-2,3-Dihydroxy-3-methylpentanoate + Nicotinamide adenine dinucleotide phosphate  (cytosol)
   Genes: WP_079577661.1

15. Dihydroxy-acid dehydratase (2,3-dihydroxy-3-methylpentanoate), EC 4.2.1.9
   (R)-2,3-Dihydroxy-3-methylpentanoate -> (S)-3-Methyl-2-oxopentanoate + H2O  (cytosol)
   Genes: WP_079578353.1